Lipoprotein biosynthesis (signal peptide cleavage) in Moritella marina ATCC 15381

Class: Protein modification. Proteins placed by automatic annotation (unreviewed entries).

Other members. Genes: lspA (FR932_15300, A0A5J6WQ83)
